# Lipid metabolism > lipid degradation > phospholipase activities > phospholipase A1 activities

Organism: Zoysia japonica ssp. nagirizaki
Source: MapMan bin assignment (PLAZA 5.0)

Lipid metabolism > lipid degradation > phospholipase activities > phospholipase A1 activities > phospholipase A1 (PC-PLA1) (22):
Zjn_sc00007.1.g10520.1.sm.mk, Zjn_sc00009.1.g03660.1.am.mk, Zjn_sc00012.1.g00960.1.am.mk, Zjn_sc00016.1.g06010.1.sm.mk, Zjn_sc00022.1.g06820.1.sm.mk, Zjn_sc00025.1.g00460.1.sm.mk, Zjn_sc00027.1.g01090.1.sm.mk, Zjn_sc00029.1.g03880.1.am.mk, Zjn_sc00034.1.g00780.1.am.mk, Zjn_sc00034.1.g04190.1.am.mk, Zjn_sc00036.1.g00670.1.am.mk, Zjn_sc00036.1.g00690.1.sm.mk, Zjn_sc00036.1.g00700.1.sm.mkhc, Zjn_sc00052.1.g00070.1.am.mk, Zjn_sc00052.1.g00080.1.sm.mk, Zjn_sc00063.1.g02360.1.am.mk, Zjn_sc00067.1.g00650.1.sm.mk, Zjn_sc00082.1.g00310.1.am.mk, Zjn_sc00082.1.g00370.1.am.mk, Zjn_sc00105.1.g01160.1.sm.mk, Zjn_sc00109.1.g00260.1.am.mk, Zjn_sc00209.1.g00370.1.am.mk

Lipid metabolism > lipid degradation > phospholipase activities > phospholipase A1 activities > phospholipase A1 (PA-PLA1) (2):
- Zjn_sc00071.1.g00470.1.am.mkhc
- Zjn_sc00150.1.g00350.1.sm.mkhc

Lipid metabolism > lipid degradation > phospholipase activities > phospholipase A1 activities > phosphatidylglycerol lipase (PLIP1) (2):
- Zjn_sc00005.1.g08940.1.sm.mkhc
- Zjn_sc00133.1.g00100.1.sm.mk

Identifier: 5.7.2.1
Parent bin: Lipid metabolism > lipid degradation > phospholipase activities
Child terms with annotated genes: Lipid metabolism > lipid degradation > phospholipase activities > phospholipase A1 activities > phospholipase A1 (PC-PLA1) (22); Lipid metabolism > lipid degradation > phospholipase activities > phospholipase A1 activities > phospholipase A1 (PA-PLA1) (2); Lipid metabolism > lipid degradation > phospholipase activities > phospholipase A1 activities > phosphatidylglycerol lipase (PLIP1) (2)
